A KEGG organism pathway
Organism: Glaciimonas sp. PAMC28666 (Prokaryotes > Bacteria > Betaproteobacteria > Glaciimonas)
Genes are placed on KEGG's reference pathway by orthology. The organism may not use every step.

## Interactions and regulation (reference wiring, genes placed by orthology)
* Key: -> activation, -| inhibition, => induced expression, =| repressed expression, --- binding, -+- dissociation, ..> indirect effect, -/- lost interaction, ... state change.
* JQN73_12005 [MMAB] -> Cob(II)alamin (binding/association)

## Genes
* JQN73_12005: cob(I)yrinic acid a,c-diamide adenosyltransferase [K00798; EC 2.5.1.17]
* metH (JQN73_07730): methionine synthase [K00548; EC 2.1.1.13]

This pathway is Cobalamin transport and metabolism - Glaciimonas sp. PAMC28666.
KEGG pathway glc04980
Class: Organismal Systems > Digestive system
